Fluorobenzoate degradation - Crenobacter cavernae
KEGG pathway ccah00364
Organism: Crenobacter cavernae (Prokaryotes > Bacteria > Betaproteobacteria > Crenobacter)
The steps and any description are KEGG's general ones. This genome's genes are matched to them by orthology.
Class: Metabolism > Xenobiotics biodegradation and metabolism

Reactions:
3-Fluorocatechol => 2-Fluoro-cis,cis-muconate. 3-Fluorocatechol + Oxygen <=> 2-Fluoro-cis,cis-muconate (R08114, EC 1.13.11.1). Catalysed by catechol 1,2-dioxygenase: DWG20_05665.
5-Fluoromuconolactone => 2-Maleylacetate. 5-Fluoromuconolactone + H2O <=> 2-Maleylacetate + Hydrofluoric acid (R08120, EC 3.1.1.45). Catalysed by carboxymethylenebutenolidase: DWG20_12155.
4-Fluorocatechol => 3-Fluoro-cis,cis-muconate. 4-Fluorocatechol + Oxygen <=> 3-Fluoro-cis,cis-muconate (R08115, EC 1.13.11.1). Catalysed by catechol 1,2-dioxygenase: DWG20_05665.
4-Fluoromuconolactone => 2-Maleylacetate. 4-Fluoromuconolactone + H2O <=> 2-Maleylacetate + Hydrofluoric acid (R08121, EC 3.1.1.45). Catalysed by carboxymethylenebutenolidase: DWG20_12155.
